A KEGG organism pathway
Organism: Pseudoalteromonas tunicata (Prokaryotes > Bacteria > other Gammaproteobacteria > Pseudoalteromonas)
Genes are placed on KEGG's reference pathway by orthology. The organism may not use every step.

## Reaction sequence 1
(1) D-Glucose 1-phosphate => dTDP-glucose. dTTP + D-Glucose 1-phosphate <=> Diphosphate + dTDP-glucose (R02328, EC 2.7.7.24). Catalysed by glucose-1-phosphate thymidylyltransferase: rfbA (PTUN_a0643).
(2) dTDP-glucose => dTDP-4-oxo-6-deoxy-D-glucose. dTDP-glucose <=> dTDP-4-oxo-6-deoxy-D-glucose + H2O (R06513, EC 4.2.1.46). Catalysed by dTDP-glucose 4,6-dehydratase: rfbB (PTUN_a0642).
(3) dTDP-4-oxo-6-deoxy-D-glucose <=> dTDP-4-dehydro-beta-L-rhamnose (R06514, EC 5.1.3.13). Catalysed by dTDP-4-dehydrorhamnose 3,5-epimerase: rfbC (PTUN_a1835).
(4) dTDP-4-dehydro-beta-L-rhamnose => dTDP-L-rhamnose. dTDP-L-rhamnose + NADP+ <=> dTDP-4-dehydro-beta-L-rhamnose + NADPH + H+ (R02777, EC 1.1.1.133). Catalysed by dTDP-4-dehydrorhamnose reductase: rfbD (PTUN_a1837).

## Further reactions
- UDP-glucose => UDP-glucuronate. UDP-glucose + H2O + 2 NAD+ <=> UDP-glucuronate + 2 NADH + 2 H+ (R00286, EC 1.1.1.22). Catalysed by UDPglucose 6-dehydrogenase: ugd (PTUN_a1817).
- UDP-2-acetamido-3-amino-2,3-dideoxy-alpha-D-glucuronate => UDP-2,3-diacetamido-2,3-dideoxy-alpha-D-glucuronate. Acetyl-CoA + UDP-2-acetamido-3-amino-2,3-dideoxy-alpha-D-glucuronate <=> CoA + UDP-2,3-diacetamido-2,3-dideoxy-alpha-D-glucuronate (R10100, EC 2.3.1.201). Catalysed by UDP-2-acetamido-3-amino-2,3-dideoxy-glucuronate N-acetyltransferase: PTUN_a0645.
- D-Mannose 1-phosphate <=> GDP-mannose. GTP + D-Mannose 1-phosphate <=> Diphosphate + GDP-mannose (R00885, EC 2.7.7.13). Catalysed by mannose-1-phosphate guanylyltransferase: manC (PTUN_a1826).
- D-Glucose 1-phosphate <=> UDP-glucose. UTP + D-Glucose 1-phosphate <=> Diphosphate + UDP-glucose (R00289, EC 2.7.7.9). Catalysed by UTP--glucose-1-phosphate uridylyltransferase: galU (PTUN_a3196).
- N-Acetyl-alpha-D-glucosamine 1-phosphate => UDP-N-acetyl-alpha-D-glucosamine. UTP + N-Acetyl-alpha-D-glucosamine 1-phosphate <=> Diphosphate + UDP-N-acetyl-alpha-D-glucosamine (R00416, EC 2.7.7.23). Catalysed by bifunctional UDP-N-acetylglucosamine pyrophosphorylase / glucosamine-1-phosphate N-acetyltransferase: glmU (PTUN_a4264).

## Other genes on the map
- galE (PTUN_a1845): UDP-glucose 4-epimerase [K01784; EC 5.1.3.2]
- PTUN_a1814: UDP-glucuronate 4-epimerase [K08679; EC 5.1.3.6]
- PTUN_a1818: UDP-glucuronate 4-epimerase [K08679; EC 5.1.3.6]
- manB (PTUN_a1830): phosphomannomutase [K01840; EC 5.4.2.8]

This pathway is O-Antigen nucleotide sugar biosynthesis - Pseudoalteromonas tunicata.
KEGG pathway ptu00541
Class: Metabolism > Glycan biosynthesis and metabolism

## Modules complete in this genome
- CMP-KDO biosynthesis, ribulose-5P => CMP-KDO (M00063)
- dTDP-L-Rha biosynthesis, Glc-1P => dTDP-L-Rha (M00793)
